Organism: Solemya pervernicosa gill symbiont. Proteins placed by automatic annotation (unreviewed entries).

Sub-pathway: L-threonine from L-aspartate
Step 1 of 5: aspartate kinase (EC 2.7.2.4). Genes: BOW53_03575 (A0A1T2L957)
  L-aspartate + ATP = 4-phospho-L-aspartate + ADP [RHEA:23776]
Step 2 of 5: aspartate-semialdehyde dehydrogenase (EC 1.2.1.11). Genes: asd (BOW53_06245, A0A1T2L6S8)
  L-aspartate 4-semialdehyde + phosphate + NADP(+) = 4-phospho-L-aspartate + NADPH + H(+) [RHEA:24284]
Step 3 of 5: homoserine dehydrogenase (EC 1.1.1.3). Genes: BOW53_01270 (A0A1T2LA65)
  L-homoserine + NAD(+) = L-aspartate 4-semialdehyde + NADH + H(+) [RHEA:15757]
Step 4 of 5: homoserine kinase (EC 2.7.1.39). Genes: thrB (BOW53_09315, A0A1T2L4J0)
  L-homoserine + ATP = O-phospho-L-homoserine + ADP + H(+) [RHEA:13985]
Step 5 of 5: threonine synthase (EC 4.2.3.1). Genes: BOW53_09995 (A0A1T2L4I5)
  O-phospho-L-homoserine + H2O = L-threonine + phosphate [RHEA:10840]

Pathway: L-threonine biosynthesis (amino-acid biosynthesis) in Solemya pervernicosa gill symbiont.
